# Folate biosynthesis - Humidisolicoccus flavus
KEGG pathway hfa00790
Organism: Humidisolicoccus flavus (Prokaryotes > Bacteria > Actinomycetota > Humidisolicoccus)
Projected from a reference pathway through KEGG orthologs, so not all of it need apply to this organism.
Class: Metabolism > Metabolism of cofactors and vitamins

Tetrahydrofolate biosynthesis, GTP => THF (module M00126, partly present)
Step 1: GTP => Formamidopyrimidine nucleoside triphosphate. GTP + H2O <=> Formamidopyrimidine nucleoside triphosphate (R00428, EC 3.5.4.16). Catalysed by GTP cyclohydrolase IA: folE (U2H20_09480).
Step 2: Formamidopyrimidine nucleoside triphosphate => 2,5-Diaminopyrimidine nucleoside triphosphate. Formamidopyrimidine nucleoside triphosphate + H2O <=> 2,5-Diaminopyrimidine nucleoside triphosphate + Formate (R05046, EC 3.5.4.16). Catalysed by GTP cyclohydrolase IA: folE.
Step 3: 2,5-Diaminopyrimidine nucleoside triphosphate <=> 2,5-Diamino-6-(5'-triphosphoryl-3',4'-trihydroxy-2'-oxopentyl)-amino-4-oxopyrimidine (R05048, EC 3.5.4.16). Catalysed by GTP cyclohydrolase IA: folE.
Step 4: 2,5-Diamino-6-(5'-triphosphoryl-3',4'-trihydroxy-2'-oxopentyl)-amino-4-oxopyrimidine => 7,8-Dihydroneopterin 3'-triphosphate. 7,8-Dihydroneopterin 3'-triphosphate + H2O <=> 2,5-Diamino-6-(5'-triphosphoryl-3',4'-trihydroxy-2'-oxopentyl)-amino-4-oxopyrimidine (R04639, EC 3.5.4.16). Catalysed by GTP cyclohydrolase IA: folE.
Step 5: 7,8-Dihydroneopterin 3'-triphosphate => Dihydroneopterin phosphate. Reaction R04638. No gene is listed for this step.
Step 6: Dihydroneopterin phosphate => 7,8-Dihydroneopterin. Reaction R04621. No gene is listed for this step.
Step 7: 7,8-Dihydroneopterin => 6-(Hydroxymethyl)-7,8-dihydropterin. Reaction R03504. No gene is listed for this step.
Step 8: 6-(Hydroxymethyl)-7,8-dihydropterin => 6-Hydroxymethyl-7,8-dihydropterin diphosphate. ATP + 6-(Hydroxymethyl)-7,8-dihydropterin <=> AMP + 6-Hydroxymethyl-7,8-dihydropterin diphosphate (R03503, EC 2.7.6.3). Catalysed by 2-amino-4-hydroxy-6-hydroxymethyldihydropteridine diphosphokinase: folK (U2H20_09490).
Step 9: From the product of step 7: 6-(Hydroxymethyl)-7,8-dihydropterin => Dihydropteroate. 6-(Hydroxymethyl)-7,8-dihydropterin + 4-Aminobenzoate <=> Dihydropteroate + H2O (R03066, EC 2.5.1.15). Catalysed by dihydropteroate synthase: folP (U2H20_09485).
Step 10: From the product of step 8: 6-Hydroxymethyl-7,8-dihydropterin diphosphate => Dihydropteroate. 6-Hydroxymethyl-7,8-dihydropterin diphosphate + 4-Aminobenzoate <=> Diphosphate + Dihydropteroate (R03067, EC 2.5.1.15). Catalysed by dihydropteroate synthase: folP.
Step 11: Dihydropteroate => Dihydrofolate. ATP + Dihydropteroate + L-Glutamate <=> ADP + Orthophosphate + Dihydrofolate (R02237, EC 6.3.2.12, 6.3.2.17). Catalysed by dihydrofolate synthase / folylpolyglutamate synthase: U2H20_01510.
Step 12: Dihydrofolate <=> Tetrahydrofolate. Tetrahydrofolate + NAD+ <=> Dihydrofolate + NADH + H+ (R00936, EC 1.5.1.3). Catalysed by dihydrofolate reductase: U2H20_04835. Alternatively: Tetrahydrofolate + NADP+ <=> Dihydrofolate + NADPH + H+ (R00939, EC 1.5.1.3). Catalysed by dihydrofolate reductase: U2H20_04835.

Further reactions
  GTP => 2,5-Diamino-6-(5-phospho-D-ribosylamino)pyrimidin-4(3H)-one. GTP + 4 H2O <=> Formate + 2,5-Diamino-6-(5-phospho-D-ribosylamino)pyrimidin-4(3H)-one + 2 Orthophosphate (R00425, EC 3.5.4.25). Catalysed by 3,4-dihydroxy 2-butanone 4-phosphate synthase / GTP cyclohydrolase II: ribB (U2H20_10890).
  Dihydrofolate <=> Folate. Dihydrofolate + NAD+ <=> Folate + NADH + H+ (R02235, EC 1.5.1.3). Catalysed by dihydrofolate reductase: U2H20_04835.
  Folate => Tetrahydrofolate. Tetrahydrofolate + 2 NAD+ <=> Folate + 2 NADH + 2 H+ (R00937, EC 1.5.1.3). Catalysed by dihydrofolate reductase: U2H20_04835.
  Tetrahydrofolate <=> THF-L-glutamate. ATP + Tetrahydrofolate + L-Glutamate <=> ADP + Orthophosphate + THF-L-glutamate (R00942, EC 6.3.2.17). Catalysed by dihydrofolate synthase / folylpolyglutamate synthase: U2H20_01510.
  Folate => Tetrahydrofolate. Tetrahydrofolate + 2 NADP+ <=> Folate + 2 NADPH + 2 H+ (R00940, EC 1.5.1.3). Catalysed by dihydrofolate reductase: U2H20_04835.
  Dihydrofolate <=> Folate. Dihydrofolate + NADP+ <=> Folate + NADPH + H+ (R02236, EC 1.5.1.3). Catalysed by dihydrofolate reductase: U2H20_04835.
  7,8-Dihydrobiopterin => Tetrahydrobiopterin. Tetrahydrobiopterin + NADP+ <=> 7,8-Dihydrobiopterin + NADPH + H+ (R11765, EC 1.5.1.3). Catalysed by dihydrofolate reductase: U2H20_04835.
  Chorismate => 4-Amino-4-deoxychorismate. Chorismate + L-Glutamine <=> 4-Amino-4-deoxychorismate + L-Glutamate (R01716, EC 2.6.1.85). Catalysed by para-aminobenzoate synthetase component II: U2H20_08360; para-aminobenzoate synthetase component I: U2H20_01785.
  4-Amino-4-deoxychorismate => 4-Aminobenzoate. 4-Amino-4-deoxychorismate <=> 4-Aminobenzoate + Pyruvate (R05553, EC 4.1.3.38). Catalysed by 4-amino-4-deoxychorismate lyase: U2H20_01485.
  THF-polyglutamate <=> THF-polyglutamate. ATP + THF-polyglutamate(n) + L-Glutamate <=> ADP + Orthophosphate + THF-polyglutamate(n+1) (R04241, EC 6.3.2.17). Catalysed by dihydrofolate synthase / folylpolyglutamate synthase: U2H20_01510.
